Pathway: Phagosome - Komagataella phaffii
KEGG pathway ppa04145
Organism: Komagataella phaffii (Eukaryotes > Fungi > Ascomycetes > Pichiomycetes)
Genes are placed on KEGG's reference pathway by orthology. The organism may not use every step.
Class: Cellular Processes > Transport and catabolism

Phagocytosis is the process of taking in relatively large particles by a cell, and is a central mechanism in the tissue remodeling, inflammation, and defense against infectious agents. A phagosome is formed when the specific receptors on the phagocyte surface recognize ligands on the particle surface. After formation, nascent phagosomes progressively acquire digestive characteristics. This maturation of phagosomes involves regulated interaction with the other membrane organelles, including recycling endosomes, late endosomes and lysosomes. The fusion of phagosomes and lysosomes releases toxic products that kill most bacteria and degrade them into fragments. However, some bacteria have strategies to escape the bactericidal mechanisms associated with phagocytosis and survive within host phagocytes.

Interactions and regulation (reference wiring, genes placed by orthology)
PAS_chr1-4_0162 [RAB5B] binds PAS_chr4_0478 [PIK3C3].
The complex of PAS_chr1-4_0443 [DYNC1I] + PAS_chr2-1_0669 [RAB7A]/PAS_chr4_0899 [RAB7A] binds the complex of PAS_chr2-1_0186 [TUBA]/PAS_chr4_0623 [TUBA] + PAS_chr4_0533 [TUBB].
PAS_chr2-1_0186 [TUBA]/PAS_chr4_0623 [TUBA] binds PAS_chr4_0533 [TUBB].

Genes
PAS_chr3_0989: t-SNARE required for ER membrane fusion and vesicular traffic [K08492]
PAS_chr3_0274: R-SNARE protein [K08517]
PAS_chr3_0203: Guanine nucleotide exchange factor [K20131]
PAS_chr1-4_0162: GTPase, similar to Ypt51p and Ypt53p and to mammalian rab5 [K07888]
PAS_chr4_0478: Phosphatidylinositol 3-kinase responsible for the synthesis of phosphatidylinositol 3-phosphate [K00914; EC 2.7.1.137]
PAS_FragB_0049: Vacuolar protein sorting-associated protein 27 [K12182]
PAS_chr1-1_0309: Vacuolar ATPase V1 domain subunit A containing the catalytic nucleotide binding sites [K02145; EC 7.1.2.2]
PAS_c131_0021: vacuolar ATP synthase subunit B [K02147]
PAS_chr2-1_0246: Subunit C of the eight-subunit V1 peripheral membrane domain of vacuolar H+-ATPase (V-ATPase) [K02148]
PAS_chr1-1_0195: Subunit D of the eight-subunit V1 peripheral membrane domain of the vacuolar H+-ATPase (V-ATPase) [K02149]
PAS_chr3_0704: Subunit E of the eight-subunit V1 peripheral membrane domain of the vacuolar H+-ATPase (V-ATPase) [K02150]
PAS_chr4_0674: Subunit F of the eight-subunit V1 peripheral membrane domain of vacuolar H+-ATPase (V-ATPase) [K02151]
PAS_chr4_0255: hypothetical protein [K02152]
PAS_chr3_0137: Vacuolar H+ ATPase subunit e of the V-ATPase V0 subcomplex [K02153]
PAS_chr1-3_0066: Subunit a of vacuolar-ATPase V0 domain, one of two isoforms (Vph1p and Stv1p) [K02154]
PAS_chr3_1093: Subunit a of vacuolar-ATPase V0 domain, one of two isoforms (Vph1p and Stv1p) [K02154]
PAS_chr2-2_0227: Subunit d of the five-subunit V0 integral membrane domain of vacuolar H+-ATPase (V-ATPase) [K02146]
PAS_chr4_0990: hypothetical protein [K02144]
PAS_chr2-1_0687: Vacuolar ATPase V0 domain subunit c', involved in proton transport activity [K02155]
PAS_chr3_1040: Proteolipid subunit of the vacuolar H(+)-ATPase V0 sector [K02155]
PAS_chr3_1236: hypothetical protein [K03661]
PAS_chr3_1107: Protein required for fusion of cvt-vesicles and autophagosomes with the vacuole [K20195]
PAS_chr4_0614: hypothetical protein [K21156]
PAS_chr2-1_0669: GTPase [K07897; EC 3.6.5.2]
PAS_chr4_0899: GTP-binding protein [K07897; EC 3.6.5.2]
PAS_chr1-4_0443: hypothetical protein [K10415]
PAS_chr3_1140: Cytoplasmic light chain dynein, microtubule motor protein [K10418]
PAS_chr4_0389: Large subunit of the dynactin complex [K04648]
PAS_chr3_1019: hypothetical protein [K10426]
PAS_chr1-1_0263: Actin-related protein of the dynactin complex [K16575]
PAS_chr2-1_0186: Alpha-tubulin [K07374]
PAS_chr4_0623: Alpha-tubulin [K07374]
PAS_chr4_0533: Beta-tubulin [K07375]
PAS_chr1-1_0460: hypothetical protein [K20183]
PAS_chr1-3_0306: hypothetical protein [K20179]
PAS_chr4_0062: Vacuolar membrane protein [K20184]
PAS_chr3_0210: Subunit of the vacuole fusion and protein sorting HOPS complex and the CORVET tethering complex [K20180]
PAS_chr2-1_0574: Component of CORVET tethering complex [K20181]
PAS_chr2-2_0264: ATP-binding protein that is A subunit of the HOPS complex and the CORVET tethering complex [K20182]
PAS_chr1-3_0202: Essential subunit of Sec61 complex (Sec61p, Sbh1p, and Sss1p) [K10956]
PAS_chr1-4_0629: Subunit of the Ssh1 translocon complex [K10956]
PAS_chr2-2_0210: Beta subunit of the Sec61p ER translocation complex (Sec61p-Sss1p-Sbh1p) [K09481]
PAS_chr1-1_0023: hypothetical protein [K07342]
PAS_chr2-1_0322: Calnexin [K08054]
PAS_chr1-3_0113: Small rho-like GTPase, essential for establishment and maintenance of cell polarity [K04392]
PAS_chr2-1_0211: Subunit of phosphatidylinositol (PtdIns) 3-kinase complexes I and II [K08334]
PAS_chr2-1_0083: hypothetical protein [K21249]
PAS_chr3_0042: Myristoylated serine/threonine protein kinase involved in vacuolar protein sorting [K08333; EC 2.7.11.1]
PAS_chr4_0704: Conserved protein that is a component of autophagosomes and Cvt vesicles [K08341]
PAS_chr1-4_0522: Conserved cysteine protease required for autophagy [K08342; EC 3.4.22.-]
PAS_chr4_0459: Conserved protein involved in autophagy and the Cvt pathway [K08339]
PAS_chr3_0363: Conserved ubiquitin-like modifier [K08336]
PAS_chr1-4_0310: Autophagy-related protein [K08337]
PAS_chr3_0688: E2-like enzyme involved in autophagy and the cytoplasm-to-vacuole targeting (Cvt) pathway [K08343]
PAS_chr2-1_0099: hypothetical protein [K08515]
PAS_chr2-2_0084: Repressible alkaline phosphatase, a glycoprotein localized to the vacuole [K01077; EC 3.1.3.1]

Compounds on the reference map, across all species
1-Phosphatidyl-1D-myo-inositol 3-phosphate

Related pathways
Lysosome; Endocytosis; Toll-like receptor signaling pathway
